Clostridium perfringens 149/92
==============================

Carbohydrate-active enzymes of this genome, by CAZy family (locus or protein name [GenBank protein]).
Taxonomy ID: 1502
Lineage: cellular organisms; Bacteria; Bacillati; Bacillota; Clostridia; Eubacteriales; Clostridiaceae; Clostridium
Glycoside Hydrolases (GH) in 63 proteins; GlycosylTransferases (GT) in 26 proteins; Carbohydrate Esterases (CE) in 9 proteins; Carbohydrate-Binding Modules (CBM) in 29 proteins

GH1
  KLF37_13070 [UBK94201.1]
GH2
  KLF37_07695 [UBK93197.1]
  KLF37_00965 (UidA) [UBK91920.1]
  KLF37_04010 [UBK92492.1]
  KLF37_04335 [UBK92553.1]
GH3
  KLF37_01000 [UBK91927.1]
  KLF37_01600 [UBK92037.1]
GH4
  KLF37_01225 [UBK91971.1]
GH13
  KLF37_02325 [UBK92174.1]
  KLF37_02925 (TreC) [UBK92288.1]
GH20
  KLF37_06015 [UBK92876.1]
  KLF37_05425 [UBK92760.1]
GH23
  KLF37_11335 [UBK93898.1]
GH24
  KLF37_15185 [UBK94639.1]
GH25
  KLF37_02145 [UBK92139.1]
  KLF37_07965 [UBK93250.1]
GH29
  KLF37_10745 [UBK93786.1]
  KLF37_03485 [UBK92391.1]
GH31
  KLF37_11760 [UBK93979.1]
  KLF37_04450 [UBK92575.1]
  KLF37_13265 [UBK94231.1]
GH31+CBM32+CBM32
  KLF37_06550 [UBK92979.1]
GH32
  KLF37_05100 [UBK92698.1]
  KLF37_09030 [UBK93454.1]
GH33
  KLF37_04825 (NanH) [UBK92648.1]
GH36
  KLF37_02670 [UBK94586.1]
GH38
  KLF37_08465 [UBK93346.1]
  KLF37_11780 [UBK93983.1]
  KLF37_04485 [UBK92582.1]
GH42
  KLF37_01065 [UBK94579.1]
GH73
  KLF37_07535 [UBK93167.1]
  KLF37_03255 [UBK92347.1]
GH77
  KLF37_13260 (MalQ) [UBK94230.1]
GH84
  KLF37_04600 [UBK92603.1]
GH84+CBM32
  KLF37_08985 [UBK93446.1]
  KLF37_07550 (NagJ) [UBK93170.1]
GH84+CBM32+CBM32
  KLF37_01185 (NagH) [UBK91963.1]
  KLF37_07755 (NagK) [UBK93209.1]
GH85+CBM32
  KLF37_04280 [UBK92543.1]
GH95+CBM51
  KLF37_10740 [UBK93785.1]
GH101
  KLF37_03630 [UBK92418.1]
GH112
  KLF37_02975 (GnpA) [UBK92298.1]
GH123
  KLF37_07690 [UBK93196.1]
GH125
  KLF37_02365 [UBK92182.1]
GH126
  KLF37_11330 [UBK93897.1]
GH133
  KLF37_13250 [UBK94228.1]
GH190
  KLF37_14455 [UBK94448.1]
GHnc
  KLF37_08610 [UBK93374.1]
  KLF37_00215 [UBK91791.1]
GT2
  KLF37_11735 [UBK93974.1]
  KLF37_03755 [UBK92443.1]
  KLF37_03205 [UBK92338.1]
  KLF37_02560 [UBK92220.1]
GT4
  KLF37_12535 [UBK94122.1]
  KLF37_02565 [UBK92221.1]
  KLF37_02575 [UBK92223.1]
  KLF37_03235 [UBK94591.1]
  KLF37_02540 [UBK92216.1]
  KLF37_12515 [UBK94118.1]
  KLF37_02570 [UBK92222.1]
GT5
  KLF37_00450 (GlgA) [UBK94577.1]
GT26
  KLF37_10720 [UBK93781.1]
GT28
  KLF37_03730 [UBK92438.1]
  KLF37_11695 (fragment) [UBK94625.1]
  KLF37_12450 [UBK94626.1]
GT35
  KLF37_13255 [UBK94229.1]
  KLF37_00455 [UBK91827.1]
GT51
  KLF37_11185 [UBK93869.1]
GT119
  KLF37_10660 (SpovE) [UBK93770.1]
  KLF37_12050 (RodA) [UBK94036.1]
  KLF37_01985 [UBK92108.1]
GTnc
  KLF37_01660 [UBK92045.1]
  KLF37_10715 [UBK93780.1]
  KLF37_01645 [UBK92042.1]
  KLF37_01650 [UBK92043.1]
CE4
  KLF37_08900 [UBK93430.1]
  KLF37_08755 [UBK93403.1]
  KLF37_04320 [UBK92551.1]
  KLF37_10705 (PdaA) [UBK93778.1]
  KLF37_09125 [UBK93472.1]
  KLF37_10930 (PdaB) [UBK93819.1]
  KLF37_09420 [UBK93531.1]
CE7
  KLF37_09350 [UBK93517.1]
CE9
  KLF37_12270 (NagA) [UBK94077.1]
CBM32+CBM32+CBM32+CBM51+CBM51+CBM51
  KLF37_05290 [UBK92734.1]
CBM32+CBM32+CBM51+CBM51
  KLF37_07765 [UBK93211.1]
CBM32+CBM32+GH20+CBM32
  KLF37_08200 [UBK93296.1]
  KLF37_04465 [UBK92578.1]
CBM32+CBM40+GH33
  KLF37_02880 (NanJ) [UBK92280.1]
CBM32+GH85
  KLF37_01745 [UBK92061.1]
CBM32+GH89+CBM32+CBM32+CBM32+CBM32+CBM32
  KLF37_04535 [UBK92592.1]
CBM34+GH13
  KLF37_04215 [UBK92530.1]
  KLF37_00460 [UBK91828.1]
CBM35+GH16
  KLF37_04455 [UBK92576.1]
CBM40
  KLF37_08905 [UBK93431.1]
CBM40+GH33
  KLF37_03785 (NanI) [UBK92449.1]
CBM41+CBM48+GH13+CBM41+GH13
  KLF37_05350 (PulA) [UBK92745.1]
CBM48+GH13
  KLF37_00445 (GlgB) [UBK91826.1]
  KLF37_09310 (PulA) [UBK93509.1]
  KLF37_09315 (GlgB) [UBK93510.1]
  KLF37_09130 (PulA) [UBK93473.1]
CBM50
  KLF37_12495 [UBK94114.1]